Organism: Ectopseudomonas guguanensis. Proteins placed by automatic annotation (unreviewed entries).

Sub-pathway: GDP-alpha-D-mannose from alpha-D-mannose 1-phosphate (GTP route)
Step 1 of 1: mannose-1-phosphate guanylyltransferase (EC 2.7.7.13); mannose-6-phosphate isomerase (EC 5.3.1.8). Genes: SAMN05216213_10274 (A0A1H0MFI4), SAMN05216213_111128 (A0A1H0XAJ2)
  alpha-D-mannose 1-phosphate + GTP + H(+) = GDP-alpha-D-mannose + diphosphate [RHEA:15229]
  D-mannose 6-phosphate = D-fructose 6-phosphate [RHEA:12356]

Pathway: GDP-alpha-D-mannose biosynthesis (nucleotide-sugar biosynthesis) in Ectopseudomonas guguanensis.
